Type VII secretion system in Frankia alni ACN14a

Genome GCF_000058485.1 (Actinomycetota); 3 of 11 orthologous groups present.

- EccA, AAA family ATPase, includes type VII secretion system ATPase EccA (COG1223): FRAAL_RS31290 (WP_011602053.1, 388 aa)
- EccB, Type VII secretion system protein EccB (COG6049): FRAAL_RS12920 (WP_011604107.1, 465 aa)
- EccC, Type VII secretion system protein EccC (COG6062): FRAAL_RS12910 (WP_011604105.1, 1331 aa)
Not found in this genome: EccE (COG6050), EspE (COG6052), EspF (COG6053), EspG (COG6054), EspH (COG6055), EspJ (COG6056), EspK (COG6057), EssA (COG6051)
